# Glycolysis / Gluconeogenesis - Janibacter indicus
KEGG pathway jte00010
Organism: Janibacter indicus (Prokaryotes > Bacteria > Actinomycetota > Janibacter)
Genes are placed on KEGG's reference pathway by orthology. The organism may not use every step.
Class: Metabolism > Carbohydrate metabolism

Glycolysis is the process of converting glucose into pyruvate and generating small amounts of ATP (energy) and NADH (reducing power). It is a central pathway that produces important precursor metabolites: six-carbon compounds of glucose-6P and fructose-6P and three-carbon compounds of glycerone-P, glyceraldehyde-3P, glycerate-3P, phosphoenolpyruvate, and pyruvate. Acetyl-CoA, another important precursor metabolite, is produced by oxidative decarboxylation of pyruvate. When the enzyme genes of this pathway are examined in completely sequenced genomes, the reaction steps of three-carbon compounds from glycerone-P to pyruvate form a conserved core module, which is found in almost all organisms and which sometimes contains operon structures in bacterial genomes. Gluconeogenesis is a synthesis pathway of glucose from noncarbohydrate precursors. It is essentially a reversal of glycolysis with minor variations of alternative paths.

[Gluconeogenesis, oxaloacetate => fructose-6P (module M00003, complete in this genome)]
Step 1: Oxaloacetate => Phosphoenolpyruvate. GTP + Oxaloacetate <=> GDP + Phosphoenolpyruvate + CO2 (R00431, EC 4.1.1.32). Catalysed by phosphoenolpyruvate carboxykinase (GTP): ASJ30_13775. Alternatively: ITP + Oxaloacetate <=> IDP + Phosphoenolpyruvate + CO2 (R00726, EC 4.1.1.32). Catalysed by phosphoenolpyruvate carboxykinase (GTP): ASJ30_13775.
Step 2: Phosphoenolpyruvate <=> 2-Phospho-D-glycerate. 2-Phospho-D-glycerate <=> Phosphoenolpyruvate + H2O (R00658, EC 4.2.1.11). Catalysed by enolase 1/2/3: eno (ASJ30_12220).
Step 3: 2-Phospho-D-glycerate <=> 3-Phospho-D-glycerate (R01518, EC 5.4.2.11). Catalysed by 2,3-bisphosphoglycerate-dependent phosphoglycerate mutase: ASJ30_01565; 2,3-bisphosphoglycerate-dependent phosphoglycerate mutase: ASJ30_05405.
Step 4: 3-Phospho-D-glycerate <=> 3-Phospho-D-glyceroyl phosphate. ATP + 3-Phospho-D-glycerate <=> ADP + 3-Phospho-D-glyceroyl phosphate (R01512, EC 2.7.2.3). Catalysed by phosphoglycerate kinase: pgk (ASJ30_08305).
Step 5: 3-Phospho-D-glyceroyl phosphate <=> D-Glyceraldehyde 3-phosphate. D-Glyceraldehyde 3-phosphate + Orthophosphate + NAD+ <=> 3-Phospho-D-glyceroyl phosphate + NADH + H+ (R01061, EC 1.2.1.12). Catalysed by glyceraldehyde 3-phosphate dehydrogenase (phosphorylating): ASJ30_08310, ASJ30_14810.
Step 6: D-Glyceraldehyde 3-phosphate <=> Glycerone phosphate (R01015, EC 5.3.1.1). Catalysed by triosephosphate isomerase (TIM): ASJ30_08300.
Step 7: Glycerone phosphate + D-Glyceraldehyde 3-phosphate <=> D-Fructose 1,6-bisphosphate. D-Fructose 1,6-bisphosphate <=> Glycerone phosphate + D-Glyceraldehyde 3-phosphate (R01068, EC 4.1.2.13). Catalysed by fructose-bisphosphate aldolase, class II: ASJ30_01030.
Step 8: D-Fructose 1,6-bisphosphate => D-Fructose 6-phosphate. D-Fructose 1,6-bisphosphate + H2O <=> D-Fructose 6-phosphate + Orthophosphate (R00762, EC 3.1.3.11). Catalysed by fructose-1,6-bisphosphatase II: ASJ30_03070.

[Glycolysis (Embden-Meyerhof pathway), glucose => pyruvate (module M00001, partly present)]
Step 1: alpha-D-Glucose => alpha-D-Glucose 6-phosphate. ATP + alpha-D-Glucose <=> ADP + alpha-D-Glucose 6-phosphate (R01786, EC 2.7.1.2). Catalysed by glucokinase: ASJ30_06645, ASJ30_06650. Alternatively: Polyphosphate + alpha-D-Glucose <=> Polyphosphate + alpha-D-Glucose 6-phosphate (R02189, EC 2.7.1.63). Catalysed by polyphosphate glucokinase: ASJ30_09120.
Step 2: alpha-D-Glucose 6-phosphate <=> D-Fructose 6-phosphate (R13199, EC 5.3.1.9). Catalysed by glucose-6-phosphate isomerase: ASJ30_08270.
Step 3: D-Fructose 6-phosphate => D-Fructose 1,6-bisphosphate. Reaction R00756 or R05805. No gene is listed for this step.
Step 4: D-Fructose 1,6-bisphosphate <=> Glycerone phosphate + D-Glyceraldehyde 3-phosphate. Reaction R01068 (ASJ30_01030), as in step 7 of module M00003.
Step 5: Glycerone phosphate <=> D-Glyceraldehyde 3-phosphate. Reaction R01015 (ASJ30_08300), as in step 6 of module M00003.
Step 6: D-Glyceraldehyde 3-phosphate <=> 3-Phospho-D-glyceroyl phosphate. Reaction R01061 (ASJ30_08310, ASJ30_14810), as in step 5 of module M00003.
Step 7: 3-Phospho-D-glyceroyl phosphate <=> 3-Phospho-D-glycerate. Reaction R01512 (pgk), as in step 4 of module M00003.
Step 8: 3-Phospho-D-glycerate <=> 2-Phospho-D-glycerate. Reaction R01518 (ASJ30_01565, ASJ30_05405), as in step 3 of module M00003.
Step 9: 2-Phospho-D-glycerate <=> Phosphoenolpyruvate. Reaction R00658 (eno), as in step 2 of module M00003.
Step 10: Phosphoenolpyruvate => Pyruvate. ATP + Pyruvate <=> ADP + Phosphoenolpyruvate (R00200, EC 2.7.1.40). Catalysed by pyruvate kinase: ASJ30_08545.

[Further reactions]
- Pyruvate <=> Acetyl-CoA. 2 Reduced ferredoxin + Acetyl-CoA + CO2 + 2 H+ <=> 2 Oxidized ferredoxin + Pyruvate + CoA (R01196, EC 1.2.7.11). Catalysed by 2-oxoglutarate/2-oxoacid ferredoxin oxidoreductase subunit alpha: ASJ30_02410; 2-oxoglutarate/2-oxoacid ferredoxin oxidoreductase subunit beta: ASJ30_02405.
- Pyruvate + Thiamin diphosphate => 2-(alpha-Hydroxyethyl)thiamine diphosphate. Pyruvate + Thiamin diphosphate <=> 2-(alpha-Hydroxyethyl)thiamine diphosphate + CO2 (R00014, EC 1.2.4.1). Catalysed by pyruvate dehydrogenase E1 component: ASJ30_09290.
- 2-(alpha-Hydroxyethyl)thiamine diphosphate + Enzyme N6-(lipoyl)lysine <=> [Dihydrolipoyllysine-residue acetyltransferase] S-acetyldihydrolipoyllysine + Thiamin diphosphate (R03270, EC 1.2.4.1). Catalysed by pyruvate dehydrogenase E1 component: ASJ30_09290.
- Enzyme N6-(dihydrolipoyl)lysine <=> Enzyme N6-(lipoyl)lysine. Enzyme N6-(dihydrolipoyl)lysine + NAD+ <=> Enzyme N6-(lipoyl)lysine + NADH + H+ (R07618, EC 1.8.1.4). Catalysed by dihydrolipoyl dehydrogenase: ASJ30_06425, ASJ30_10210.
- beta-D-Glucose => beta-D-Glucose 6-phosphate. ATP + beta-D-Glucose <=> ADP + beta-D-Glucose 6-phosphate (R01600, EC 2.7.1.2). Catalysed by glucokinase: ASJ30_06645, ASJ30_06650.
- beta-D-Glucose => beta-D-Glucose 6-phosphate. Polyphosphate + beta-D-Glucose <=> Polyphosphate + beta-D-Glucose 6-phosphate (R02187, EC 2.7.1.63). Catalysed by polyphosphate glucokinase: ASJ30_09120.
- alpha-D-Glucose 6-phosphate <=> beta-D-Glucose 6-phosphate (R02739, EC 5.3.1.9). Catalysed by glucose-6-phosphate isomerase: ASJ30_08270.
- alpha-D-Glucose 6-phosphate <=> beta-D-Fructose 6-phosphate (R02740, EC 5.3.1.9). Catalysed by glucose-6-phosphate isomerase: ASJ30_08270.
- D-Fructose 6-phosphate <=> D-Fructose 1,6-bisphosphate. Diphosphate + D-Fructose 6-phosphate <=> Orthophosphate + D-Fructose 1,6-bisphosphate (R00764, EC 2.7.1.90). Catalysed by diphosphate-dependent phosphofructokinase: ASJ30_13265.
- Pyruvate <=> Phosphoenolpyruvate. ATP + Pyruvate + H2O <=> AMP + Phosphoenolpyruvate + Orthophosphate (R00199, EC 2.7.9.2). Catalysed by pyruvate, water dikinase: ASJ30_03790, ASJ30_03795.
- Pyruvate <=> Phosphoenolpyruvate. ATP + Pyruvate + Orthophosphate <=> AMP + Phosphoenolpyruvate + Diphosphate (R00206, EC 2.7.9.1). Catalysed by pyruvate, orthophosphate dikinase: ASJ30_14870.
- Acetate => Acetyl-CoA. ATP + Acetate + CoA <=> AMP + Diphosphate + Acetyl-CoA (R00235, EC 6.2.1.1). Catalysed by acetyl-CoA synthetase: ASJ30_13110.
- Acetaldehyde <=> Acetate. Acetaldehyde + NADP+ + H2O <=> Acetate + NADPH + H+ (R00711, EC 1.2.1.-). Catalysed by aldehyde dehydrogenase: ASJ30_14255.
- Ethanol <=> Acetaldehyde. Ethanol + NADP+ <=> Acetaldehyde + NADPH + H+ (R00746, EC 1.1.1.2). Catalysed by alcohol dehydrogenase (NADP+): ASJ30_15415.
- Ethanol <=> Acetaldehyde. Ethanol + NAD+ <=> Acetaldehyde + NADH + H+ (R00754, EC 1.1.1.1). Catalysed by alcohol dehydrogenase, propanol-preferring: ASJ30_00700.
- D-Glucose 1-phosphate <=> alpha-D-Glucose 6-phosphate (R00959, EC 5.4.2.2). Catalysed by phosphoglucomutase: ASJ30_14250.

[Compounds on the reference map, across all species]
Pyruvate; Acetyl-CoA; D-Glucose; Acetate; Oxaloacetate; Thiamin diphosphate; Phosphoenolpyruvate; Acetaldehyde; D-Fructose 6-phosphate; D-Glucose 1-phosphate; Glycerone phosphate; D-Glyceraldehyde 3-phosphate; (S)-Lactate; 3-Phospho-D-glycerate; beta-D-Glucose; 3-Phospho-D-glyceroyl phosphate; alpha-D-Glucose; D-Fructose 1,6-bisphosphate; Ethanol; 2-Phospho-D-glycerate; alpha-D-Glucose 6-phosphate; 2,3-Bisphospho-D-glycerate; beta-D-Glucose 6-phosphate; Salicin; 2-(alpha-Hydroxyethyl)thiamine diphosphate; Arbutin; Arbutin 6-phosphate; Salicin 6-phosphate; Enzyme N6-(lipoyl)lysine; Enzyme N6-(dihydrolipoyl)lysine; [Dihydrolipoyllysine-residue acetyltransferase] S-acetyldihydrolipoyllysine

[Modules complete in this genome]
- Glycolysis, core module involving three-carbon compounds (M00002)
- Gluconeogenesis, oxaloacetate => fructose-6P (M00003)

[Related pathways]
- Citrate cycle (TCA cycle); Pentose phosphate pathway; Starch and sucrose metabolism; Pyruvate metabolism; Propanoate metabolism; Carbon fixation by Calvin cycle
